D-ribose degradation in Cohnella lupini

Class: Carbohydrate metabolism. Proteins placed by automatic annotation (unreviewed entries).

Sub-pathway: D-ribose 5-phosphate from beta-D-ribopyranose
Step 2 of 2: ribokinase (EC 2.7.1.15). Genes: rbsK (DFP95_102267, A0A3D9IUP7)
  D-ribose + ATP = D-ribose 5-phosphate + ADP + H(+) [RHEA:13697]
